Organism: Azospirillum cavernae. Proteins placed by automatic annotation (unreviewed entries).

Member: anhydro-N-acetylmuramic acid kinase (EC 2.7.1.170). Genes: anmK (D3877_17940, A0A418VY02)
  1,6-anhydro-N-acetyl-beta-muramate + ATP + H2O = N-acetyl-D-muramate 6-phosphate + ADP + H(+) [RHEA:24952]

Pathway: 1,6-anhydro-N-acetylmuramate degradation (amino-sugar metabolism) in Azospirillum cavernae.
